# Protein homeostasis > protein quality control > cytosolic  Hsp70 chaperone system > co-chaperone (Hsp40)

Organism: Arabidopsis thaliana
Source: MapMan bin assignment (MapMan store resource 532)

Genes assigned to this bin (15):
AT1G10350, AT1G21080, AT1G59725, AT1G76700, AT1G77020, AT2G20560, AT2G21510, AT3G08910, AT3G47940, AT4G28480, AT4G39150, AT5G01390, AT5G25530, J2, J3

Identifier: 19.1.5.2
Parent bin: Protein homeostasis > protein quality control > cytosolic  Hsp70 chaperone system
